Organism: Mus musculus

Inferred computationally, by protein orthology, from the curated human pathway; names of forms and residue numbers follow that pathway's proteins.

Steps, following the curated links (steps without a link are placed after those that make their inputs), forming a cycle whose starting point here is arbitrary:

Step 1. 2-acyl LPE is acylated to PE by LPEAT
Equation: 2-acyl LPE [endoplasmic reticulum membrane] + acyl-CoA [cytosol] -> CoA-SH [cytosol] + PE [endoplasmic reticulum membrane]
Catalyst: LPEAT [endoplasmic reticulum membrane], 2-acylglycerol-3-phosphate O-acyltransferase activity (EC 2.3.1.52)
Where:
  2-acyl LPE = 2-acyl-sn-glycero-3-phosphoethanolamine
  CoA-SH = coenzyme A(4-)
  PE = phosphatidylethanolamine zwitterion
  LPEAT = any of MBOAT1, MBOAT2, LPCAT3, LPCAT4
References, PMID: 18195019, 18287005, 18772128, 18781350, 19351971, 18458083
Followed by: step 4, step 6, step 5, step 2
Leads on, in another pathway, to: PE is methylated to PC by PEMT; PE is converted to PS by PTDSS2

Step 2. PE is hydrolyzed to 1-acyl LPE by PLA2[3]
Equation: H2O [cytosol] + PE [endoplasmic reticulum membrane] -> 1-acyl LPE [endoplasmic reticulum membrane] + LCFA(-) [endoplasmic reticulum membrane]
Catalyst: PLA2(3) [endoplasmic reticulum membrane], A2-type glycerophospholipase activity (EC 3.1.1.4)
Where:
  1-acyl LPE = 1-acyl-sn-glycero-3-phosphoethanolamine
  LCFA(-) = long-chain fatty acid anion
  PLA2(3) = any of PNPLA8, PLA2G2A:Ca2+
  PLA2G2A:Ca2+ = complex of Ca2+, Pla2g2a
References, PMID: 12359733, 15695510, 2925633
Follows, from another pathway: CDP-ETA and DAG are converted to PE by CEPT1/EPT1
Followed by: step 3
Leads on, in another pathway, to: 1-acyl LPE is hydrolyzed to GPETA by PLA2G4C

Step 3. 1-acyl LPE is acylated to PE by LPEAT
Equation: 1-acyl LPE [endoplasmic reticulum membrane] + acyl-CoA [cytosol] -> CoA-SH [cytosol] + PE [endoplasmic reticulum membrane]
Catalyst: LPEAT [endoplasmic reticulum membrane], 1-acylglycerol-3-phosphate O-acyltransferase activity (EC 2.3.1.51)
References, PMID: 18195019, 18287005, 18772128, 18781350, 19351971, 18458083
Followed by: step 4, step 6, step 5, step 2
Leads on, in another pathway, to: PE is methylated to PC by PEMT; PE is converted to PS by PTDSS2

Step 4. PE is hydrolyzed to 1-acyl LPE by PLA2[2]
Equation: H2O [cytosol] + PE [endoplasmic reticulum membrane] -> 1-acyl LPE [endoplasmic reticulum membrane] + LCFA(-) [endoplasmic reticulum membrane]
Catalyst: PLA2(2) [cytosol], A2-type glycerophospholipase activity (EC 3.1.1.4)
Where:
  PLA2(2) = any of PLA2G4A:Ca2+, Pla2g4b, Pla2g4d, Pla2g4e, Pla2g4f, PLA2G6, Plaat3, PLBD1
  PLA2G4A:Ca2+ = complex of Pla2g4a, 2 Ca2+
References, PMID: 9417066, 10092647, 19019078, 18614531, 20705608, 10336645, 16617059, 19501189, 15944408
Follows, from another pathway: CDP-ETA and DAG are converted to PE by CEPT1/EPT1
Followed by: step 3
Leads on, in another pathway, to: 1-acyl LPE is hydrolyzed to GPETA by PLA2G4C

Step 5. PE is hydrolyzed to 2-acyl LPE by PLA2[4]
Equation: H2O [cytosol] + PE [endoplasmic reticulum membrane] -> 2-acyl LPE [endoplasmic reticulum membrane] + LCFA(-) [endoplasmic reticulum membrane]
Catalyst: PLA2(4) [cytosol], glycerophospholipid phospholipase A1 activity (EC 3.1.1.32)
Where:
  PLA2(4) = any of PLA2G4A:Ca2+, Pla2g4d, Pla2g4e, Pla2g4f
References, PMID: 20705608
Follows, from another pathway: CDP-ETA and DAG are converted to PE by CEPT1/EPT1
Followed by: step 1
Leads on, in another pathway, to: 2-acyl LPE is hydrolyzed to GPETA by PLA2G4C

Step 6. PE is hydrolyzed to 2-acyl LPE by PLA2G4C
Equation: H2O [cytosol] + PE [endoplasmic reticulum membrane] -> 2-acyl LPE [endoplasmic reticulum membrane] + LCFA(-) [endoplasmic reticulum membrane]
Catalyst: Pla2g4c [endoplasmic reticulum membrane], glycerophospholipid phospholipase A1 activity (EC 3.1.1.32)
References, PMID: 20705608, 19501189, 15944408
Follows, from another pathway: CDP-ETA and DAG are converted to PE by CEPT1/EPT1
Followed by: step 1
Leads on, in another pathway, to: 2-acyl LPE is hydrolyzed to GPETA by PLA2G4C

Step 7. HRASLS transfer acyl group from PC to PE to form NAPE
Equation: PC + PE -> LysoPtdCho + NAPE
Compartment: endoplasmic reticulum membrane
Catalyst: HRASLS [cytosol], acyltransferase activity (EC 2.3)
Where:
  PC = 1,2-diacyl-sn-glycero-3-phosphocholine
  LysoPtdCho = 1-O-acyl-sn-glycero-3-phosphocholine
  NAPE = N-acylphosphatidylethanolamine
  HRASLS = any of Plaat3, Plaat1, Plaat5
References, PMID: 26503625, 22825852, 22605381
Follows, from another pathway: CDP-Cho and DAG are converted to PC by CEPT1 at the ER membrane
Followed by: step 8

Step 8. ABHD4 hydrolyses NAPE
Equation: H2O [cytosol] + NAPE [endoplasmic reticulum membrane] -> GPAEA [endoplasmic reticulum membrane] + acyl group [endoplasmic reticulum membrane]
Catalyst: ABHD4 [endoplasmic reticulum membrane], hydrolase activity (EC 3)
Where:
  GPAEA = N-arachidonoylphosphatidylethanolamine
References, PMID: 16818490

Step 9. PE is hydrolyzed to 1-acyl LPE by PLA2[16]
Equation: H2O [extracellular region] + PE [plasma membrane] -> LCFA(-) [plasma membrane] + 1-acyl LPE [plasma membrane]
Catalyst: PLA2(16) [extracellular region], A2-type glycerophospholipase activity (EC 3.1.1.4)
Inhibitors (-): PLA2R1(21-?) [extracellular region]
Where:
  PLA2(16) = any of PLA2G1B:Ca2+, PLA2G2A:Ca2+, PLA2G2D:Ca2+, PLA2G2E:Ca2+, PLA2G2F:Ca2+, PLA2G3:Ca2+, PLA2G5:Ca2+, PLA2G10:Ca2+, PLA2G12A:Ca2+
  PLA2G1B:Ca2+ = complex of Pla2g1b, Ca2+
  PLA2G2D:Ca2+ = complex of Pla2g2d, Ca2+
  PLA2G2E:Ca2+ = complex of Pla2g2e, Ca2+
  PLA2G2F:Ca2+ = complex of Ca2+, Pla2g2f
  PLA2G3:Ca2+ = complex of PLA2G3, Ca2+
  PLA2G5:Ca2+ = complex of PLA2G5, Ca2+
  PLA2G10:Ca2+ = complex of Pla2g10, Ca2+
  PLA2G12A:Ca2+ = complex of Pla2g12a, Ca2+
References, PMID: 2925608, 9188469, 11031251, 11112443, 15863501, 8300559, 7060561, 11830583, 12359733, 12161451, 10455175, 12522102, 10681567

Members (27): Abhd4, Lpcat3, Lpcat4, Mboat1, Mboat2, Pla2g10, Pla2g12a, Pla2g1b, Pla2g2a, Pla2g2d, Pla2g2e, Pla2g2f, Pla2g3, Pla2g4a, Pla2g4b, Pla2g4c, Pla2g4d, Pla2g4e, Pla2g4f, Pla2g5, Pla2g6, Pla2r1, Plaat1, Plaat3, Plaat5, Plbd1, Pnpla8

Pathway: Acyl chain remodelling of PE
Reactome R-MMU-1482839; GO: phosphatidylethanolamine acyl-chain remodeling (GO:0036152)

Part of: Glycerophospholipid biosynthesis

References, PMID: 18195019, 18287005, 12359733, 20705608, 18458083